# Exopolysaccharide biosynthesis - Aminobacterium colombiense
KEGG pathway aco00543
Organism: Aminobacterium colombiense (Prokaryotes > Bacteria > Synergistota > Aminobacterium)
Genes are placed on KEGG's reference pathway by orthology. The organism may not use every step.
Class: Metabolism > Glycan biosynthesis and metabolism

[Genes]
- Amico_0881: Glycosyl transferase, family 4, conserved region [K02851; EC 2.7.8.33, 2.7.8.35]
- Amico_0097: serine O-acetyltransferase [K00640; EC 2.3.1.30]
